# Arginine biosynthesis - Marinilongibacter aquaticus
KEGG pathway maqa00220
Organism: Marinilongibacter aquaticus (Prokaryotes > Bacteria > Bacteroidota > Marinilongibacter)
Projected from a reference pathway through KEGG orthologs, so not all of it need apply to this organism.
Only part of this genome's gene assignments is listed here.
Class: Metabolism > Amino acid metabolism

Ornithine biosynthesis, glutamate => ornithine (module M00028, partly present)
Step 1: L-Glutamate => N-Acetyl-L-glutamate. Reaction R00259.
Step 2: N-Acetyl-L-glutamate => N-Acetyl-L-glutamate 5-phosphate. ATP + N-Acetyl-L-glutamate <=> ADP + N-Acetyl-L-glutamate 5-phosphate (R02649, EC 2.7.2.8). Catalysed by acetylglutamate kinase: argB (LAG90_08325).
Step 3: N-Acetyl-L-glutamate 5-phosphate => N-Acetyl-L-glutamate 5-semialdehyde. N-Acetyl-L-glutamate 5-semialdehyde + Orthophosphate + NADP+ <=> N-Acetyl-L-glutamate 5-phosphate + NADPH + H+ (R03443, EC 1.2.1.38). Catalysed by N-acetyl-gamma-glutamyl-phosphate reductase: argC (LAG90_12690).
Step 4: N-Acetyl-L-glutamate 5-semialdehyde => N-Acetylornithine. N-Acetylornithine + 2-Oxoglutarate <=> N-Acetyl-L-glutamate 5-semialdehyde + L-Glutamate (R02283, EC 2.6.1.11). Catalysed by acetylornithine/N-succinyldiaminopimelate aminotransferase: LAG90_12695.
Step 5: N-Acetylornithine => L-Ornithine. Reaction R00669 or R02282.

Ornithine-ammonia cycle (module M00978, partly present)
Step 1: Ammonia => L-Glutamine. ATP + L-Glutamate + Ammonia <=> ADP + Orthophosphate + L-Glutamine (R00253, EC 6.3.1.2). Catalysed by glutamine synthetase: LAG90_01250.
Step 2: L-Glutamine => Carbamoyl phosphate. 2 ATP + L-Glutamine + HCO3- + H2O <=> 2 ADP + Orthophosphate + L-Glutamate + Carbamoyl phosphate (R00575, EC 6.3.5.5). Catalysed by carbamoyl-phosphate synthase large subunit: carB (LAG90_19400); carbamoyl-phosphate synthase small subunit: carA (LAG90_03630).
Step 3: Carbamoyl phosphate => L-Citrulline. Reaction R01398.
Step 4: L-Citrulline => N-(L-Arginino)succinate. Reaction R01954.
Step 5: N-(L-Arginino)succinate => L-Arginine. N-(L-Arginino)succinate <=> Fumarate + L-Arginine (R01086, EC 4.3.2.1). Catalysed by argininosuccinate lyase: argH (LAG90_14760).
Step 6: L-Arginine => CO2 + Ammonia. Reaction R13308.

Further reactions
- L-Glutamine => Ammonia. L-Glutamine + H2O <=> L-Glutamate + Ammonia (R00256, EC 3.5.1.2, 6.3.5.5). Catalysed by glutaminase: LAG90_19760; carbamoyl-phosphate synthase large subunit: carB; carbamoyl-phosphate synthase small subunit: carA.
- 2-Oxoglutarate => L-Glutamate. L-Alanine + 2-Oxoglutarate <=> Pyruvate + L-Glutamate (R00258, EC 2.6.1.2). Catalysed by alanine-synthesizing transaminase: LAG90_00890.
- 2-Oxoglutarate => L-Glutamate. L-Aspartate + 2-Oxoglutarate <=> Oxaloacetate + L-Glutamate (R00355, EC 2.6.1.1). Catalysed by aspartate aminotransferase: LAG90_10780.
